Ergothioneine biosynthesis in Amycolatopsis rifamycinica

Class: Amino-acid biosynthesis. Proteins placed by automatic annotation (unreviewed entries).

Member: glutamate--cysteine ligase (EC 6.3.2.2). Genes: egtA (DV20_24490, A0A066TWC9)
  L-cysteine + L-glutamate + ATP = gamma-L-glutamyl-L-cysteine + ADP + phosphate + H(+) [RHEA:13285]
Member: L-histidine N(alpha)-methyltransferase (EC 2.1.1.44). Genes: egtD (DV20_24505, A0A066U5V3)
  L-histidine + 3 S-adenosyl-L-methionine = hercynine + 3 S-adenosyl-L-homocysteine + 3 H(+) [RHEA:38471]
Member: gamma-glutamyl hercynylcysteine S-oxide synthase (EC 1.14.99.50). Genes: egtB (DV20_24495, A0A066U0V4)
  gamma-L-glutamyl-L-cysteine + hercynine + O2 = gamma-L-glutamyl-hercynylcysteine S-oxide + H2O [RHEA:42672]
Member: gamma-glutamyl hercynylcysteine S-oxide hydrolase (EC 3.5.1.118). Genes: egtC (DV20_24500, A0A066U5K7)
  gamma-L-glutamyl-hercynylcysteine S-oxide + H2O = S-(hercyn-2-yl)-L-cysteine S-oxide + L-glutamate [RHEA:42684]
